Organism: Bifidobacterium mellis. Proteins placed by automatic annotation (unreviewed entries).

Sub-pathway: L-tryptophan from chorismate
Step 2 of 5: anthranilate phosphoribosyltransferase (EC 2.4.2.18). Genes: trpD (JF70_06190, A0A0F4L0S0)
  N-(5-phospho-beta-D-ribosyl)anthranilate + diphosphate = 5-phospho-alpha-D-ribose 1-diphosphate + anthranilate [RHEA:11768]
Step 5 of 5: tryptophan synthase (EC 4.2.1.20). Genes: trpA (JF70_07190, A0A0F4KXN6)
  (1S,2R)-1-C-(indol-3-yl)glycerol 3-phosphate + L-serine = D-glyceraldehyde 3-phosphate + L-tryptophan + H2O [RHEA:10532]
Step 5 of 5: tryptophan synthase (EC 4.2.1.20); indole-3-glycerol-phosphate synthase (EC 4.1.1.48). Genes: trpB (JF70_07180, A0A0F4KUG6)
  (1S,2R)-1-C-(indol-3-yl)glycerol 3-phosphate + L-serine = D-glyceraldehyde 3-phosphate + L-tryptophan + H2O [RHEA:10532]
  1-(2-carboxyphenylamino)-1-deoxy-D-ribulose 5-phosphate + H(+) = (1S,2R)-1-C-(indol-3-yl)glycerol 3-phosphate + CO2 + H2O [RHEA:23476]

Pathway: L-tryptophan biosynthesis (amino-acid biosynthesis) in Bifidobacterium mellis.
